D-galactonate degradation in [Enterobacter] lignolyticus SCF1

Class: Carbohydrate acid metabolism. Proteins placed by automatic annotation (unreviewed entries).

Sub-pathway: D-glyceraldehyde 3-phosphate and pyruvate from D-galactonate
Step 1 of 3: galactonate dehydratase (EC 4.2.1.6). Genes: dgoD (Entcl_0009, E3G7N7)
  D-galactonate = 2-dehydro-3-deoxy-D-galactonate + H2O [RHEA:18649]
